Organism: Calidithermus terrae. Proteins placed by automatic annotation (unreviewed entries).

Sub-pathway: L-valine from pyruvate
Step 1 of 4: acetolactate synthase (EC 2.2.1.6). Genes: ilvH (Mterra_00031, A0A399F4E1), ilvB (Mterra_00030, A0A399F7T1)
  2 pyruvate + H(+) = (2S)-2-acetolactate + CO2 [RHEA:25249]
Step 2 of 4: ketol-acid reductoisomerase (NADP(+)) (EC 1.1.1.86); ketol-acid reductoisomerase [NAD(P)(+)] (EC 1.1.1.383). Genes: ilvC (Mterra_00032, A0A399F2M4)
  (2R)-2,3-dihydroxy-3-methylbutanoate + NADP(+) = (2S)-2-acetolactate + NADPH + H(+) [RHEA:22068]
  (2R,3R)-2,3-dihydroxy-3-methylpentanoate + NADP(+) = (S)-2-ethyl-2-hydroxy-3-oxobutanoate + NADPH + H(+) [RHEA:13493]
Step 3 of 4: dihydroxy-acid dehydratase (EC 4.2.1.9). Genes: ilvD (Mterra_00968, A0A399EYP3)
  (2R,3R)-2,3-dihydroxy-3-methylpentanoate = (S)-3-methyl-2-oxopentanoate + H2O [RHEA:27694]
  (2R)-2,3-dihydroxy-3-methylbutanoate = 3-methyl-2-oxobutanoate + H2O [RHEA:24809]
Step 4 of 4: branched-chain-amino-acid transaminase (EC 2.6.1.42). Genes: ilvE (Mterra_01327, A0A399ESD7)
  L-valine + 2-oxoglutarate = 3-methyl-2-oxobutanoate + L-glutamate [RHEA:24813]
  L-leucine + 2-oxoglutarate = 4-methyl-2-oxopentanoate + L-glutamate [RHEA:18321]
  L-isoleucine + 2-oxoglutarate = (S)-3-methyl-2-oxopentanoate + L-glutamate [RHEA:24801]

Pathway: L-valine biosynthesis (amino-acid biosynthesis) in Calidithermus terrae.
